A KEGG organism pathway
Organism: Aquincola tertiaricarbonis (Prokaryotes > Bacteria > Betaproteobacteria > Aquincola)
Genes are placed on KEGG's reference pathway by orthology. The organism may not use every step.

## Reaction sequence 1 (genes listed for only part of it)
1) L-Leucine <=> 4-Methyl-2-oxopentanoate. L-Leucine + 2-Oxoglutarate <=> 4-Methyl-2-oxopentanoate + L-Glutamate (R01090, EC 2.6.1.42). Catalysed by branched-chain amino acid aminotransferase: MW290_14795.
2) 4-Methyl-2-oxopentanoate + Enzyme N6-(lipoyl)lysine => [Dihydrolipoyllysine-residue (2-methylpropanoyl)transferase] S-(3-methylbutanoyl)dihydrolipoyllysine. Reaction R07601 then R07602. No gene is listed for this step.
3) [Dihydrolipoyllysine-residue (2-methylpropanoyl)transferase] S-(3-methylbutanoyl)dihydrolipoyllysine => 3-Methylbutanoyl-CoA + Enzyme N6-(dihydrolipoyl)lysine. Reaction R04097. No gene is listed for this step.
4) Enzyme N6-(dihydrolipoyl)lysine => Enzyme N6-(lipoyl)lysine. Enzyme N6-(dihydrolipoyl)lysine + NAD+ <=> Enzyme N6-(lipoyl)lysine + NADH + H+ (R07618, EC 1.8.1.4). Catalysed by dihydrolipoyl dehydrogenase: lpdA (MW290_04410), lpdA (MW290_19525), lpdA (MW290_24355).
5) From the product of step 3: 3-Methylbutanoyl-CoA => 3-Methylcrotonyl-CoA. 3-Methylbutanoyl-CoA + FAD <=> 3-Methylcrotonyl-CoA + FADH2 (R04095, EC 1.3.8.4, 1.3.8.7). Catalysed by acyl-CoA dehydrogenase: MW290_03260, MW290_18365, MW290_30850; isovaleryl-CoA dehydrogenase: MW290_06075.
6) 3-Methylcrotonyl-CoA => 3-Methylglutaconyl-CoA. ATP + 3-Methylcrotonyl-CoA + HCO3- <=> ADP + Orthophosphate + 3-Methylglutaconyl-CoA (R04138, EC 6.4.1.4). Catalysed by 3-methylcrotonyl-CoA carboxylase alpha subunit: MW290_06090; 3-methylcrotonyl-CoA carboxylase beta subunit: MW290_06080.
7) 3-Methylglutaconyl-CoA <=> (S)-3-Hydroxy-3-methylglutaryl-CoA. (S)-3-Hydroxy-3-methylglutaryl-CoA <=> 3-Methylglutaconyl-CoA + H2O (R02085, EC 4.2.1.18). Catalysed by methylglutaconyl-CoA hydratase: MW290_06085.
8) (S)-3-Hydroxy-3-methylglutaryl-CoA => Acetoacetate. (S)-3-Hydroxy-3-methylglutaryl-CoA <=> Acetyl-CoA + Acetoacetate (R01360, EC 4.1.3.4). Catalysed by hydroxymethylglutaryl-CoA lyase: MW290_06095, MW290_11375, MW290_17430, MW290_18600.

## Reaction sequence 2 (genes listed for only part of it)
1) Propanoyl-CoA => (S)-Methylmalonyl-CoA. ATP + Propanoyl-CoA + HCO3- <=> ADP + Orthophosphate + (S)-Methylmalonyl-CoA (R01859, EC 6.4.1.3). Catalysed by propionyl-CoA carboxylase alpha subunit: MW290_23215; propionyl-CoA carboxylase beta subunit: MW290_23210; acetyl-CoA/propionyl-CoA/long-chain acyl-CoA carboxylase, biotin carboxylase, biotin carboxyl carrier protein: MW290_25960.
2) (S)-Methylmalonyl-CoA <=> (R)-Methylmalonyl-CoA. Reaction R02765. No gene is listed for this step.
3) (R)-Methylmalonyl-CoA <=> Succinyl-CoA (R00833, EC 5.4.99.2). Catalysed by methylmalonyl-CoA mutase: scpA (MW290_23200).

## Further reactions
(S)-2-Methylbutanoyl-CoA => 2-Methylbut-2-enoyl-CoA. (S)-2-Methylbutanoyl-CoA + Acceptor <=> 2-Methylbut-2-enoyl-CoA + Reduced acceptor (R03172, EC 1.3.8.1, 1.3.8.7). Catalysed by butyryl-CoA dehydrogenase: MW290_17015; acyl-CoA dehydrogenase: MW290_03260, MW290_18365, MW290_30850.
2-Methylbut-2-enoyl-CoA => (2S,3S)-3-Hydroxy-2-methylbutanoyl-CoA. (2S,3S)-3-Hydroxy-2-methylbutanoyl-CoA <=> 2-Methylbut-2-enoyl-CoA + H2O (R04204, EC 4.2.1.17). Catalysed by enoyl-CoA hydratase: MW290_27470.
2-Methylacetoacetyl-CoA => Propanoyl-CoA + Acetyl-CoA. Propanoyl-CoA + Acetyl-CoA <=> CoA + 2-Methylacetoacetyl-CoA (R00927, EC 2.3.1.16). Catalysed by acetyl-CoA acyltransferase: MW290_19860, MW290_29310, MW290_31865.
Acetyl-CoA <=> Acetoacetyl-CoA. 2 Acetyl-CoA <=> CoA + Acetoacetyl-CoA (R00238, EC 2.3.1.16, 2.3.1.9). Catalysed by acetyl-CoA C-acetyltransferase: MW290_19860, MW290_31865, MW290_04390, MW290_12260, MW290_17005, MW290_19595; acetyl-CoA acyltransferase: MW290_19860, MW290_29310, MW290_31865.
2-Methylpropanoyl-CoA => 2-Methylprop-2-enoyl-CoA. 2-Methylpropanoyl-CoA + Acceptor <=> 2-Methylprop-2-enoyl-CoA + Reduced acceptor (R02661, EC 1.3.8.1, 1.3.8.7). Catalysed by butyryl-CoA dehydrogenase: MW290_17015; acyl-CoA dehydrogenase: MW290_03260, MW290_18365, MW290_30850.
2-Methylprop-2-enoyl-CoA => (S)-3-Hydroxyisobutyryl-CoA. 2-Methylprop-2-enoyl-CoA + H2O <=> (S)-3-Hydroxyisobutyryl-CoA (R04224, EC 4.2.1.17). Catalysed by enoyl-CoA hydratase: MW290_27470.
(S)-3-Hydroxyisobutyrate <=> (S)-Methylmalonate semialdehyde. (S)-3-Hydroxyisobutyrate + NAD+ <=> (S)-Methylmalonate semialdehyde + NADH + H+ (R05066, EC 1.1.1.31). Catalysed by 3-hydroxyisobutyrate dehydrogenase: MW290_21810, mmsB (MW290_29955).
(S)-Methylmalonate semialdehyde => Methylmalonate. (S)-Methylmalonate semialdehyde + NAD+ + H2O <=> Methylmalonate + NADH + H+ (R03869, EC 1.2.1.3). Catalysed by aldehyde dehydrogenase (NAD+): MW290_21405, MW290_23280.
Methylmalonate => (R)-Methylmalonyl-CoA. Methylmalonate + CoA + ATP <=> (R)-Methylmalonyl-CoA + AMP + Diphosphate (R03383, EC 6.2.1.-). Catalysed by malonyl-CoA/methylmalonyl-CoA synthetase: MW290_17165.
3-Methylcrotonyl-CoA <=> 3-Hydroxyisovaleryl-CoA. 3-Hydroxyisovaleryl-CoA <=> 3-Methylcrotonyl-CoA + H2O (R04137, EC 4.2.1.17). Catalysed by enoyl-CoA hydratase: MW290_27470.
Acetoacetate <=> Acetoacetyl-CoA. Succinyl-CoA + Acetoacetate <=> Succinate + Acetoacetyl-CoA (R00410, EC 2.8.3.5). Catalysed by 3-oxoacid CoA-transferase subunit A: MW290_02060; 3-oxoacid CoA-transferase subunit B: MW290_02055.
L-Valine <=> 3-Methyl-2-oxobutanoic acid. L-Valine + 2-Oxoglutarate <=> 3-Methyl-2-oxobutanoic acid + L-Glutamate (R01214, EC 2.6.1.42). Catalysed by branched-chain amino acid aminotransferase: MW290_14795.
2-Methyl-3-oxopropanoate => Propanoyl-CoA. 2-Methyl-3-oxopropanoate + CoA + NAD+ <=> Propanoyl-CoA + CO2 + NADH + H+ (R00922, EC 1.2.1.27). Catalysed by malonate-semialdehyde dehydrogenase (acetylating) / methylmalonate-semialdehyde dehydrogenase: MW290_25430, MW290_29935.
L-Isoleucine <=> (S)-3-Methyl-2-oxopentanoic acid. L-Isoleucine + 2-Oxoglutarate <=> (S)-3-Methyl-2-oxopentanoic acid + L-Glutamate (R02199, EC 2.6.1.42). Catalysed by branched-chain amino acid aminotransferase: MW290_14795.
L-3-Aminoisobutanoate <=> (S)-Methylmalonate semialdehyde. L-Alanine + (S)-Methylmalonate semialdehyde <=> Pyruvate + L-3-Aminoisobutanoate (R04187, EC 2.6.1.18). Catalysed by beta-alanine--pyruvate transaminase: MW290_13140.
L-3-Aminoisobutanoate <=> (S)-Methylmalonate semialdehyde. L-3-Aminoisobutanoate + 2-Oxoglutarate <=> (S)-Methylmalonate semialdehyde + L-Glutamate (R04188, EC 2.6.1.22). Catalysed by 4-aminobutyrate aminotransferase / (S)-3-amino-2-methylpropionate transaminase / 5-aminovalerate transaminase: MW290_23390.

The pathway described above: Valine, leucine and isoleucine degradation - Aquincola tertiaricarbonis
KEGG pathway ater00280
Class: Metabolism > Amino acid metabolism
